Pathway: Nicotinate and nicotinamide metabolism - Streptococcus ruminicola
KEGG pathway srum00760
Organism: Streptococcus ruminicola (Prokaryotes > Bacteria > Bacilli > Streptococcus)
Projected from a reference pathway through KEGG orthologs, so not all of it need apply to this organism.
Class: Metabolism > Metabolism of cofactors and vitamins

[NAD biosynthesis, aspartate => quinolinate => NAD (module M00115, complete in this genome)]
(1) L-Aspartate => Iminoaspartate. L-Aspartate + Oxygen <=> Iminoaspartate + Hydrogen peroxide (R00481, EC 1.4.3.16). Catalysed by L-aspartate oxidase: GPZ88_02980.
(2) Iminoaspartate => Quinolinate. Quinolinate + 2 H2O + Orthophosphate <=> Iminoaspartate + Glycerone phosphate (R04292, EC 2.5.1.72). Catalysed by quinolinate synthase: nadA (GPZ88_02985).
(3) Quinolinate => Nicotinate D-ribonucleotide. Nicotinate D-ribonucleotide + Diphosphate + CO2 <=> Quinolinate + 5-Phospho-alpha-D-ribose 1-diphosphate (R03348, EC 2.4.2.19). Catalysed by nicotinate-nucleotide pyrophosphorylase (carboxylating): nadC (GPZ88_02975).
(4) Nicotinate D-ribonucleotide <=> Deamino-NAD+. ATP + Nicotinate D-ribonucleotide <=> Diphosphate + Deamino-NAD+ (R03005, EC 2.7.7.18). Catalysed by nicotinate-nucleotide adenylyltransferase: GPZ88_02665.
(5) Deamino-NAD+ => NAD+. ATP + Deamino-NAD+ + Ammonia <=> AMP + Diphosphate + NAD+ (R00189, EC 6.3.1.5). Catalysed by NAD+ synthase: nadE (GPZ88_06565).

[Further reactions]
  Succinate semialdehyde => Succinate. Succinate semialdehyde + NAD+ + H2O <=> Succinate + NADH + H+ (R00713, EC 1.2.1.16). Catalysed by succinate-semialdehyde dehydrogenase / glutarate-semialdehyde dehydrogenase: GPZ88_08060.
  Succinate semialdehyde => Succinate. Succinate semialdehyde + NADP+ + H2O <=> Succinate + NADPH + H+ (R00714, EC 1.2.1.16, 1.2.1.79). Catalysed by succinate-semialdehyde dehydrogenase / glutarate-semialdehyde dehydrogenase: GPZ88_08060.
  Nicotinate D-ribonucleotide <=> Nicotinate. Nicotinate D-ribonucleotide + Diphosphate + ADP + Orthophosphate <=> Nicotinate + 5-Phospho-alpha-D-ribose 1-diphosphate + ATP + H2O + H+ (R01724, EC 6.3.4.21). Catalysed by nicotinate phosphoribosyltransferase: GPZ88_06560.
  Nicotinate D-ribonucleoside <=> Nicotinate. Nicotinate D-ribonucleoside + Orthophosphate <=> Nicotinate + alpha-D-Ribose 1-phosphate + H+ (R02295, EC 2.4.2.1). Catalysed by purine-nucleoside phosphorylase: GPZ88_08105; purine-nucleoside phosphorylase: deoD (GPZ88_08115).
  Deamino-NAD+ => Nicotinate D-ribonucleotide. Deamino-NAD+ + H2O <=> AMP + Nicotinate D-ribonucleotide (R03004, EC 3.6.1.22). Catalysed by NAD+ diphosphatase: GPZ88_01835.
  NAD+ => Nicotinamide D-ribonucleotide. NAD+ + H2O <=> AMP + Nicotinamide D-ribonucleotide (R00103, EC 3.6.1.22). Catalysed by NAD+ diphosphatase: GPZ88_01835.
  Nicotinamide D-ribonucleotide <=> NAD+. ATP + Nicotinamide D-ribonucleotide <=> Diphosphate + NAD+ (R00137, EC 2.7.7.18). Catalysed by nicotinate-nucleotide adenylyltransferase: GPZ88_02665.
  NAD+ => NADP+. ATP + NAD+ <=> ADP + NADP+ (R00104, EC 2.7.1.23). Catalysed by NAD+ kinase: GPZ88_08460.
  Nicotinamide-beta-riboside <=> Nicotinamide. Nicotinamide-beta-riboside + Orthophosphate <=> Nicotinamide + alpha-D-Ribose 1-phosphate (R02294, EC 2.4.2.1). Catalysed by purine-nucleoside phosphorylase: GPZ88_08105; purine-nucleoside phosphorylase: deoD.

[Modules complete in this genome]
  NAD biosynthesis, aspartate => quinolinate => NAD (M00115)
